Organism: Brochothrix thermosphacta BI, genome GCF_002381265.1 (Bacilli); 10 of 11 orthologous groups of one pathway present.

- IlvA, Threonine deaminase (COG1171; EC 4.3.1.19): CNY62_RS02080 (WP_069126595.1, 416 aa)
  L-threonine = 2-oxobutanoate + NH4(+)
- IlvB, Acetolactate synthase large subunit (COG0028; EC 2.2.1.6): CNY62_RS02115 (WP_069120485.1, 565 aa), CNY62_RS03695 (WP_069126366.1, 576 aa), CNY62_RS05720 (WP_069124977.1, 566 aa), CNY62_RS11360 (WP_069125163.1, 562 aa)
  2 pyruvate + H(+) = (2S)-2-acetolactate + CO2
- IlvH, Acetolactate synthase small subunit (COG0440; EC 2.2.1.6): CNY62_RS02110 (WP_029092325.1, 156 aa)
  2 pyruvate + H(+) = (2S)-2-acetolactate + CO2
- IlvC, Ketol-acid reductoisomerase (COG0059; EC 1.1.1.86): CNY62_RS02105 (WP_069120483.1, 331 aa)
  (1) (2R)-2,3-dihydroxy-3-methylbutanoate + NADP(+) = (2S)-2-acetolactate + NADPH + H(+). (2) (2R,3R)-2,3-dihydroxy-3-methylpentanoate + NADP(+) = (S)-2-ethyl-2-hydroxy-3-oxobutanoate + NADPH + H(+)
- IlvD, Dihydroxyacid dehydratase (COG0129; EC 4.2.1.9): CNY62_RS02120 (WP_029092327.1, 562 aa)
  (2R)-2,3-dihydroxy-3-methylbutanoate = 3-methyl-2-oxobutanoate + H2O
- LeuA, Isopropylmalate synthase (COG0119; EC 2.3.3.13): CNY62_RS02100 (WP_029092323.1, 512 aa)
  3-methyl-2-oxobutanoate + acetyl-CoA + H2O = (2S)-2-isopropylmalate + CoA + H(+)
- LeuC, 3-isopropylmalate dehydratase large subunit (COG0065; EC 4.2.1.33): CNY62_RS02090 (WP_029092321.1, 464 aa)
  (2R,3S)-3-isopropylmalate = (2S)-2-isopropylmalate
- LeuD, 3-isopropylmalate dehydratase small subunit (COG0066; EC 4.2.1.33): CNY62_RS02085 (WP_096699240.1, 194 aa)
  (2R,3S)-3-isopropylmalate = (2S)-2-isopropylmalate
- IlvE, Branched-chain amino acid aminotransferase (COG0115; EC 2.6.1.42): CNY62_RS01640 (WP_069118743.1, 283 aa), CNY62_RS10825 (WP_029092591.1, 339 aa)
  L-leucine + 2-oxoglutarate = 4-methyl-2-oxopentanoate + L-glutamate
- AspB, Alanine aminotransferase (COG0436; EC 2.6.1.2): CNY62_RS01705 (WP_069125253.1, 388 aa), CNY62_RS04025 (WP_069119148.1, 390 aa), CNY62_RS05570 (WP_069120171.1, 373 aa), CNY62_RS08935 (WP_029090615.1, 384 aa), CNY62_RS10655 (WP_029092619.1, 396 aa)
  L-alanine + 2-oxoglutarate = pyruvate + L-glutamate
Not found in this genome: TyrB (COG1448)

Pathway or system: Isoleucine, leucine, valine biosynthesis.
